Urea cycle in Kalmanozyma brasiliensis GHG001

Class: Nitrogen metabolism. Proteins placed by automatic annotation (unreviewed entries).

Sub-pathway: L-ornithine and urea from L-arginine
Step 1 of 1: arginase (EC 3.5.3.1). Genes: PSEUBRA_SCAF12g01816 (V5EUZ3)
  L-arginine + H2O = urea + L-ornithine [RHEA:20569]
